Path2Models BMID000000141435: Fructose and mannose metabolism
Organism: Leishmania infantum JPCM5
14 reactions and 13 genes.
The model assigns no subsystems; reactions are grouped by the KEGG pathway of their KEGG reaction, so a group may be only a fragment of its pathway. Arrows are two-way because the pipeline did not curate directions.

reaction | equation | compartment | EC | gene rule | PMID
D-fructose-1,6-bisphosphate D-glyceraldehyde-3-phosphate-lyase (glycerone-phosphate-forming) | D-fructofuranose 1,6-bisphosphate(4-) <-> D-glyceraldehyde 3-phosphate + glycerone phosphate | intracellular | 4.1.2.13 | ALD | -
D-glyceraldehyde-3-phosphate aldose-ketose-isomerase | glycerone phosphate <-> D-glyceraldehyde 3-phosphate | intracellular | 5.3.1.1 | LINJ_24_0870 | -
D-Fructose 1-phosphate D-glyceraldehyde-3-phosphate-lyase | D-glyceraldehyde + glycerone phosphate <-> D-fructofuranose 1-phosphate(2-) | intracellular | 4.1.2.13 | ALD | -
ATP:D-fructose-6-phosphate 1-phosphotransferase | H(+) + D-fructofuranose 1,6-bisphosphate(4-) + ADP <-> ATP + beta-D-fructofuranose 6-phosphate(2-) | intracellular | 2.7.1.11 | LINJ_29_2620 or LINJ_04_1170 | -
D-Fructose-1,6-bisphosphate 1-phosphohydrolase | H2O + D-fructofuranose 1,6-bisphosphate(4-) <-> beta-D-fructofuranose 6-phosphate(2-) + phosphate | intracellular | 3.1.3.11 | LINJ_04_1170 or LINJ_29_2620 | -
ATP:D-fructose 6-phosphotransferase | H(+) + ADP + beta-D-fructofuranose 6-phosphate(2-) <-> beta-D-fructofuranose + ATP | intracellular | 2.7.1.1, 2.7.1.4 | LINJ_21_0300 or LINJ_21_0310 | -
beta-D-fructose-2,6-bisphosphate 2-phosphohydrolase | H2O + beta-D-fructofuranose 2,6-bisphosphate(4-) <-> beta-D-fructofuranose 6-phosphate(2-) + phosphate | intracellular | 3.1.3.25, 3.1.3.46 | LINJ_26_0300 or LINJ_36_0160 | -
D-mannose-6-phosphate aldose-ketose-isomerase | beta-D-fructofuranose 6-phosphate(2-) <-> D-mannopyranose 6-phosphate(2-) | intracellular | 5.3.1.8 | PMI | -
ATP:D-mannose 6-phosphotransferase | H(+) + D-mannopyranose 6-phosphate(2-) + ADP <-> D-mannopyranose + ATP | intracellular | 2.7.1.1, 2.7.1.7 | LINJ_21_0300 or LINJ_21_0310 | -
Protein-N(pai)-phosphohistidine:sugar N(pai)-phosphotransferase | 2 H(+) + D-mannopyranose 6-phosphate(2-) + Protein histidine <-> D-mannopyranose + Protein N(pi)-phospho-L-histidine | intracellular | 2.7.1.69 | LINJ_21_0300 or LINJ_21_0310 | -
D-mannose 6-phosphate 1,6-phosphomutase | alpha-D-mannose 1-phosphate(2-) <-> D-mannopyranose 6-phosphate(2-) | intracellular | 5.4.2.8 | PMM | -
ATP:6-deoxy-L-galactose 1-phosphotransferase | H(+) + beta-L-fucose 1-phosphate(2-) + ADP <-> ATP + L-fucose | intracellular | 2.7.1.52 | LINJ_16_0450 or LINJ_16_0490 | -
GTP:alpha-D-mannose-1-phosphate guanylyltransferase | H(+) + GTP + alpha-D-mannose 1-phosphate(2-) <-> diphosphate(3-) + GDP-alpha-D-mannose | intracellular | 2.7.7.13 | GDPMP | -
GDP:D-mannose-1-phosphate guanylyltransferase | H(+) + GDP-alpha-D-mannose + phosphate <-> H(+) + GDP(2-) + alpha-D-mannose 1-phosphate(2-) | intracellular | 2.7.7.22 | GDPMP | -

Genes: ALD, LINJ_24_0870, LINJ_29_2620, LINJ_04_1170, LINJ_21_0300, LINJ_21_0310, LINJ_26_0300, LINJ_36_0160, PMI, PMM, GDPMP, LINJ_16_0450, LINJ_16_0490